Terpenoid backbone biosynthesis - Hydrogenovibrio crunogenus
KEGG pathway tcx00900
Organism: Hydrogenovibrio crunogenus (Prokaryotes > Bacteria > other Gammaproteobacteria > Hydrogenovibrio)
The steps and any description are KEGG's general ones. This genome's genes are matched to them by orthology.
Only part of this genome's gene assignments is listed here.
Class: Metabolism > Metabolism of terpenoids and polyketides

[C10-C20 isoprenoid biosynthesis, bacteria (module M00364, complete in this genome)]
1. Dimethylallyl diphosphate + Isopentenyl diphosphate => Geranyl diphosphate. Dimethylallyl diphosphate + Isopentenyl diphosphate <=> Diphosphate + Geranyl diphosphate (R01658, EC 2.5.1.1). Catalysed by farnesyl diphosphate synthase: Tcr_1388.
2. Geranyl diphosphate + Isopentenyl diphosphate => trans,trans-Farnesyl diphosphate. Geranyl diphosphate + Isopentenyl diphosphate <=> Diphosphate + trans,trans-Farnesyl diphosphate (R02003, EC 2.5.1.10). Catalysed by farnesyl diphosphate synthase: Tcr_1388.
3. trans,trans-Farnesyl diphosphate + Isopentenyl diphosphate => Geranylgeranyl diphosphate. Reaction R02061.

[C5 isoprenoid biosynthesis, mevalonate pathway (module M00095, partly present)]
1. Acetyl-CoA <=> Acetoacetyl-CoA. Reaction R00238.
2. Acetoacetyl-CoA + Acetyl-CoA => (S)-3-Hydroxy-3-methylglutaryl-CoA. (S)-3-Hydroxy-3-methylglutaryl-CoA + CoA <=> Acetyl-CoA + H2O + Acetoacetyl-CoA (R01978, EC 2.3.3.10). Catalysed by hydroxymethylglutaryl-CoA synthase: Tcr_1719.
3. (S)-3-Hydroxy-3-methylglutaryl-CoA => (R)-Mevalonate. (R)-Mevalonate + CoA + 2 NADP+ <=> (S)-3-Hydroxy-3-methylglutaryl-CoA + 2 NADPH + 2 H+ (R02082, EC 1.1.1.34). Catalysed by hydroxymethylglutaryl-CoA reductase (NADPH): Tcr_1717.
4. (R)-Mevalonate => (R)-5-Phosphomevalonate. ATP + (R)-Mevalonate <=> ADP + (R)-5-Phosphomevalonate (R02245, EC 2.7.1.36). Catalysed by mevalonate kinase: Tcr_1732, Tcr_1733.
5. (R)-5-Phosphomevalonate => (R)-5-Diphosphomevalonate. Reaction R03245.
6. (R)-5-Diphosphomevalonate => Isopentenyl diphosphate. ATP + (R)-5-Diphosphomevalonate <=> ADP + Orthophosphate + Isopentenyl diphosphate + CO2 (R01121, EC 4.1.1.33). Catalysed by diphosphomevalonate decarboxylase: Tcr_1734.
7. Isopentenyl diphosphate <=> Dimethylallyl diphosphate (R01123, EC 5.3.3.2). Catalysed by isopentenyl-diphosphate Delta-isomerase: Tcr_1718.

[Further reactions]
  trans,trans-Farnesyl diphosphate => di-trans,poly-cis-Undecaprenyl diphosphate. trans,trans-Farnesyl diphosphate + 8 Isopentenyl diphosphate <=> di-trans,poly-cis-Undecaprenyl diphosphate + 8 Diphosphate (R06447, EC 2.5.1.31). Catalysed by undecaprenyl diphosphate synthase: Tcr_1281.
  trans,trans-Farnesyl diphosphate => all-trans-Octaprenyl diphosphate. trans,trans-Farnesyl diphosphate + 5 Isopentenyl diphosphate <=> all-trans-Octaprenyl diphosphate + 5 Diphosphate (R09248, EC 2.5.1.90). Catalysed by octaprenyl-diphosphate synthase: Tcr_0340.
  S-Farnesyl protein => Protein C-terminal S-farnesyl-L-cysteine. S-Farnesyl protein + H2O <=> Protein C-terminal S-farnesyl-L-cysteine + Peptide (R09845, EC 3.4.24.84). Catalysed by STE24 endopeptidase: Tcr_0632.

[Modules complete in this genome]
  C10-C20 isoprenoid biosynthesis, bacteria (M00364)
